Csta
Organism: Mus musculus (translated from human by orthology)
Evidence: text mining, prediction, high-throughput screens or automatic expansion of pathway diagrams; not curated as such by hand
Identifier: P56567
Protein name: Cystatin-A

Text-mined or predicted regulation:
Tfap2d (Transcription factor AP-2-delta) induces transcription of Csta [ExTRI; PMID 11095974]
Transcription factors without a cited paper, each regulates transcription of Csta: Atf4 [HOCOMOCO, JASPAR, ReMap, DoRothEA confidence C]; Cebpa [ARACNe-GTEx, PAZAR, DoRothEA confidence D]; Ctcf, Ebf1, Ep300, Nfkb1, Pax5, Rad21, Smc3, Spi1 [ENCODE-distal]; Foxa1, Runx1, Tal1 [PAZAR, DoRothEA confidence D]